Mureine biosynthesis in Lacibacter sediminis S13-6-22

Genome GCF_014168535.1 (Bacteroidota); 11 of 11 orthologous groups present.

- MurA, UDP-N-acetylglucosamine enolpyruvyl transferase (COG0766; EC 2.5.1.7): H4075_RS00985 (WP_182803305.1, 436 aa)
- MurB, UDP-N-acetylmuramate dehydrogenase (COG0812; 1.3.1.98): H4075_RS04820 (WP_182804666.1, 340 aa)
- MurC, UDP-N-acetylmuramate-alanine ligase (COG0773; EC 6.3.2.8): H4075_RS00380 (WP_182803091.1, 466 aa), H4075_RS16840 (WP_182801990.1, 456 aa)
- MurD, UDP-N-acetylmuramoylalanine-D-glutamate ligase (COG0771; EC 6.3.2.9): H4075_RS16855 (WP_182801993.1, 446 aa)
- MurE, UDP-N-acetylmuramyl tripeptide synthase (COG0769; EC 6.3.2.13): H4075_RS06320 (WP_182805184.1, 873 aa), H4075_RS16865 (WP_182801995.1, 488 aa)
- MurF, UDP-N-acetylmuramyl pentapeptide synthase (COG0770; EC 6.3.2.10): H4075_RS02800 (WP_182803945.1, 819 aa), H4075_RS02840 (WP_182803959.1, 425 aa)
- Rfe, UDP-N-acetylmuramyl pentapeptide phosphotransferase/UDP-N-acetylglucosamine-1-phosphate transferase (COG0472; EC 2.7.8.13): H4075_RS16860 (WP_182801994.1, 425 aa), H4075_RS18615 (WP_182802327.1, 389 aa)
- MurG, UDP-N-acetylglucosamine:LPS N-acetylglucosamine transferase (COG0707; EC 2.4.1.227): H4075_RS16845 (WP_182801991.1, 364 aa)
- MurI, Glutamate racemase (COG0796; EC 5.1.1.3): H4075_RS01460 (WP_182803477.1, 275 aa)
- DdlA, D-alanine-D-alanine ligase (COG1181; EC 6.3.2.4): H4075_RS06320 (WP_182805184.1, 873 aa), H4075_RS08290 (WP_182805850.1, 333 aa), H4075_RS08975 (WP_182806063.1, 477 aa), H4075_RS08980 (WP_182806065.1, 378 aa)
- Alr, Alanine racemase (COG0787; EC 5.1.1.1): H4075_RS02800 (WP_182803945.1, 819 aa)
